Organism: Vibrio ouci. Proteins placed by automatic annotation (unreviewed entries).

Sub-pathway: L-homoserine from L-aspartate
Step 1 of 3: aspartate kinase (EC 2.7.2.4). Genes: ELS82_07905 (A0A4Y8WGP5), lysC (ELS82_08205, A0A4Y8WH63)
  L-aspartate + ATP = 4-phospho-L-aspartate + ADP [RHEA:23776]
Step 1 of 3: aspartate kinase (EC 2.7.2.4); homoserine dehydrogenase (EC 1.1.1.3). Genes: ELS82_17275 (A0A4Y8WDR0), ELS82_10420 (A0A4Y8WFI9)
  L-aspartate + ATP = 4-phospho-L-aspartate + ADP [RHEA:23776]
  L-homoserine + NAD(+) = L-aspartate 4-semialdehyde + NADH + H(+) [RHEA:15757]
  L-homoserine + NADP(+) = L-aspartate 4-semialdehyde + NADPH + H(+) [RHEA:15761]
Step 2 of 3: aspartate-semialdehyde dehydrogenase (EC 1.2.1.11). Genes: asd (ELS82_21610, A0A4Y8WAD6), asd (ELS82_09745, A0A4Y8WGI2)
  L-aspartate 4-semialdehyde + phosphate + NADP(+) = 4-phospho-L-aspartate + NADPH + H(+) [RHEA:24284]

Sub-pathway: L-methionine from L-homocysteine (MetE route)
Step 1 of 1: 5-methyltetrahydropteroyltriglutamate--homocysteine S-methyltransferase (EC 2.1.1.14). Genes: metE (ELS82_00700, A0A4Y8WKL7)
  5-methyltetrahydropteroyltri-L-glutamate + L-homocysteine = tetrahydropteroyltri-L-glutamate + L-methionine [RHEA:21196]

Sub-pathway: L-methionine from L-homocysteine (MetH route)
Step 1 of 1: methionine synthase (EC 2.1.1.13). Genes: ELS82_11790 (A0A4Y8WFD2)
  (6S)-5-methyl-5,6,7,8-tetrahydrofolate + L-homocysteine = (6S)-5,6,7,8-tetrahydrofolate + L-methionine [RHEA:11172]

Sub-pathway: O-succinyl-L-homoserine from L-homoserine
Step 1 of 1: homoserine O-succinyltransferase (EC 2.3.1.46). Genes: metAS (ELS82_16070, A0A4Y8WCV8)
  L-homoserine + succinyl-CoA = O-succinyl-L-homoserine + CoA [RHEA:22008]

Pathway: L-methionine biosynthesis via de novo pathway (amino-acid biosynthesis) in Vibrio ouci.
